D-Amino acid metabolism - Rickettsia montanensis
KEGG pathway rmo00470
Organism: Rickettsia montanensis (Prokaryotes > Bacteria > Alphaproteobacteria > Rickettsia)
Derived from the reference map by orthology, which does not show that the pathway is active here.
Class: Metabolism > Metabolism of other amino acids

Reactions
L-Alanine <=> D-Alanine (R00401, EC 5.1.1.1). Catalysed by alanine racemase: alr (MCI_04845).
D-Alanine => D-Alanyl-D-alanine. ATP + 2 D-Alanine <=> ADP + Orthophosphate + D-Alanyl-D-alanine (R01150, EC 6.3.2.4). Catalysed by D-alanine-D-alanine ligase: ddl (MCI_05875).
D-Glutamate => UDP-N-acetylmuramoyl-L-alanyl-D-glutamate. ATP + UDP-N-acetylmuramoyl-L-alanine + D-Glutamate <=> ADP + Orthophosphate + UDP-N-acetylmuramoyl-L-alanyl-D-glutamate (R02783, EC 6.3.2.9). Catalysed by UDP-N-acetylmuramoylalanine--D-glutamate ligase: murD (MCI_07015).
LL-2,6-Diaminoheptanedioate <=> meso-2,6-Diaminoheptanedioate (R02735, EC 5.1.1.7). Catalysed by diaminopimelate epimerase: dapF (MCI_07110).
